# Styrene degradation - Agrobacterium tumefaciens H13-3
KEGG pathway agr00643
Organism: Agrobacterium tumefaciens H13-3 (Prokaryotes > Bacteria > Alphaproteobacteria > Agrobacterium)
Derived from the reference map by orthology, which does not show that the pathway is active here.
Class: Metabolism > Xenobiotics biodegradation and metabolism

[Reactions]
* Acrylamide => Acrylic acid. Acrylic acid + Ammonia <=> Acrylamide + H2O (R05551, EC 3.5.1.4). Catalysed by amidase: AGROH133_14248.
* 3-Vinylcatechol => 2-Hydroxy-6-oxoocta-2,4,7-trienoate. 3-Vinylcatechol + Oxygen <=> 2-Hydroxy-6-oxoocta-2,4,7-trienoate (R05404, EC 1.13.11.2). Catalysed by catechol 2,3-dioxygenase: AGROH133_04479, AGROH133_04703.
* 2-Phenylacetamide => Phenylacetic acid. 2-Phenylacetamide + H2O <=> Phenylacetic acid + Ammonia (R02540, EC 3.5.1.4). Catalysed by amidase: AGROH133_14248.
* Phenylacetonitrile => Phenylacetic acid. Phenylacetonitrile + 2 H2O <=> Phenylacetic acid + Ammonia (R07855, EC 3.5.5.1). Catalysed by nitrilase: AGROH133_14612.
